L-threonine biosynthesis in Methylosinus sporium

Class: Amino-acid biosynthesis. Proteins placed by automatic annotation (unreviewed entries).

Sub-pathway: L-threonine from L-aspartate
Step 1 of 5: aspartate kinase (EC 2.7.2.4). Genes: C5689_13200 (A0A2U1SP41)
  L-aspartate + ATP = 4-phospho-L-aspartate + ADP [RHEA:23776]
Step 2 of 5: aspartate-semialdehyde dehydrogenase (EC 1.2.1.11). Genes: asd (C5689_15155, A0A2U1SN26)
  L-aspartate 4-semialdehyde + phosphate + NADP(+) = 4-phospho-L-aspartate + NADPH + H(+) [RHEA:24284]
Step 4 of 5: homoserine kinase (EC 2.7.1.39). Genes: thrB (C5689_09950, A0A2U1SR28)
  L-homoserine + ATP = O-phospho-L-homoserine + ADP + H(+) [RHEA:13985]
Step 5 of 5: threonine synthase (EC 4.2.3.1). Genes: C5689_09785 (A0A2U1SQZ7)
  O-phospho-L-homoserine + H2O = L-threonine + phosphate [RHEA:10840]

Not placed at a step:
Other members. Genes: C5689_11480 (A0A2U1SQ60)
